Ralstonia solanacearum FJAT1303.F50
===================================

Carbohydrate-active enzymes of this genome, by CAZy family (locus or protein name [GenBank protein]).
Taxonomy ID: 305
Lineage: cellular organisms; Bacteria; Pseudomonadati; Pseudomonadota; Betaproteobacteria; Burkholderiales; Burkholderiaceae; Ralstonia; species complex; Ralstonia solanacearum
Glycoside Hydrolases (GH) in 45 proteins; GlycosylTransferases (GT) in 37 proteins; Polysaccharide Lyases (PL) in 2 proteins; Carbohydrate Esterases (CE) in 6 proteins; Carbohydrate-Binding Modules (CBM) in 12 proteins

GH3
  HI793_12490 (NagZ) [QKM38451.1]
GH5
  HI793_18830 [QKM39809.1]
GH6+CBM2
  HI793_20845 [QKM41099.1]
GH13
  HI793_19220 (TreS) [QKM39874.1]
  HI793_19195 (TreY) [QKM39869.1]
GH15
  HI793_10190 [QKM38049.1]
GH18+CBM5
  HI793_19395 [QKM39903.1]
GH23
  HI793_06310 [QKM37348.1]
  HI793_14500 [QKM39670.1]
  HI793_12955 [QKM38540.1]
  HI793_17760 [QKM39702.1]
  HI793_03970 [QKM36920.1]
GH23+CBM50
  HI793_08245 [QKM37696.1]
GH24
  HI793_13395 [QKM38616.1]
  HI793_01710 [QKM36533.1]
  HI793_01380 [QKM36476.1]
GH28
  HI793_22570 [QKM40458.1]
  HI793_22330 [QKM40415.1]
  HI793_09500 [QKM37925.1]
GH31
  HI793_12405 [QKM38438.1]
GH32
  HI793_20510 [QKM40100.1]
GH37
  HI793_19405 (TreA) [QKM39905.1]
GH73
  HI793_19750 (FlgJ) [QKM39969.1]
GH77
  HI793_19200 (MalQ) [QKM39870.1]
GH102
  HI793_03640 [QKM36866.1]
GH103
  HI793_24315 [QKM40758.1]
  HI793_13175 (MltB) [QKM38580.1]
GH104
  HI793_09195 [QKM37870.1]
GH135
  HI793_18320 [QKM39726.1]
GH166+CE21
  HI793_02060 [QKM36587.1]
  HI793_06380 [QKM37360.1]
GH186
  HI793_02455 [QKM36654.1]
  HI793_19330 [QKM39894.1]
  HI793_03475 [QKM36834.1]
GH191
  HI793_06535 [QKM39572.1]
GHnc
  HI793_22370 [QKM40422.1]
  HI793_24455 [QKM40785.1]
  HI793_03535 [QKM36846.1]
  HI793_09635 (MltG) [QKM37950.1]
GHnc+GH13
  HI793_19225 [QKM39875.1]
GT1
  HI793_04540 [QKM39547.1]
GT2
  HI793_14635 [QKM39673.1]
  HI793_15990 [QKM39076.1]
  HI793_06735 [QKM37427.1]
  HI793_03470 (MdoH) [QKM36833.1]
  HI793_06740 [QKM37428.1]
  HI793_14625 [QKM38833.1]
  HI793_19935 [QKM40003.1]
  HI793_19460 (PgaC) [QKM39914.1]
  HI793_06745 [QKM37429.1]
  HI793_10885 [QKM38174.1]
  HI793_19830 [QKM41079.1]
GT4
  HI793_23145 [QKM40552.1]
  HI793_06405 (PelF) [QKM37365.1]
  HI793_07340 [QKM39582.1]
  HI793_23125 [QKM40548.1]
  HI793_21125 [QKM41108.1]
GT5
  HI793_19230 (GlgA) [QKM39876.1]
GT9
  HI793_21120 (WaaC) [QKM40202.1]
  HI793_14605 (WaaC) [QKM38829.1]
  HI793_15310 (WaaF) [QKM38951.1]
GT19
  HI793_10400 (LpxB) [QKM38083.1]
GT20
  HI793_21730 (OtsA) [QKM40304.1]
  HI793_23610 (OtsA) [QKM40629.1]
GT28
  HI793_03820 (MurG) [QKM36895.1]
GT30
  HI793_14600 [QKM38828.1]
GT32
  HI793_19940 [QKM40004.1]
GT51
  HI793_02900 [QKM36732.1]
  HI793_04165 (MtgA) [QKM36957.1]
GT83
  HI793_10870 [QKM38171.1]
  HI793_24095 [QKM41166.1]
GT104
  HI793_12480 (EarP) [QKM38450.1]
GT119
  HI793_03815 (FtsW) [QKM36894.1]
  HI793_17890 (RodA) [QKM39424.1]
GT121
  HI793_06730 [QKM37426.1]
  HI793_15340 [QKM38956.1]
GT122
  HI793_14630 [QKM39672.1]
PL3
  HI793_04170 [QKM36958.1]
PLnc
  HI793_23130 [QKM40549.1]
CE4
  HI793_07155 (PuuE) [QKM37498.1]
CE4+GH153
  HI793_19455 (PgaB) [QKM41075.1]
CE8
  HI793_18715 [QKM41060.1]
CE11
  HI793_03855 [QKM36902.1]
CBM32
  HI793_19415 [QKM39907.1]
CBM48+GH13
  HI793_19210 (GlgX) [QKM39872.1]
  HI793_19215 (GlgB) [QKM39873.1]
  HI793_19205 (TreZ) [QKM39871.1]
CBM50
  HI793_17860 [QKM39418.1]
  HI793_11470 [QKM38279.1]
  HI793_12445 [QKM38446.1]
  HI793_07025 (LysM) [QKM37478.1]
CBM63
  HI793_13855 [QKM38691.1]